Carbohydrate-active enzymes of one genome, by CAZy family (locus or protein name [GenBank protein]).
Glycoside Hydrolases (GH) in 45 proteins; GlycosylTransferases (GT) in 54 proteins; Carbohydrate Esterases (CE) in 6 proteins; Auxiliary Activitys (AA) in 2 proteins; Carbohydrate-Binding Modules (CBM) in 26 proteins

GH1 (2): ORF [CRK58815.1]; ORF [CRK57952.1]
GH3 (3): ORF [CRK57453.1]; ORF [CRK61072.1]; ORF [CRK62215.1]
GH4 (1): ORF [CRK56498.1]
GH13 (6): ORF [CRK55359.1]; ORF [CRK57902.1]; ORF [CRK58956.1]; ORF [CRK58957.1]; ORF [CRK57887.1]; ORF [CRK57888.1]
GH13+CBM20 (1): ORF [CRK57901.1]
GH13+CBM41+CBM41+CBM48+GH13 (1): ORF [CRK57908.1]
GH15 (1): ORF [CRK61194.1]
GH16+CBM6 (1): ORF [CRK57948.1]
GH18 (1): ORF [CRK57455.1]
GH31+CBM32+CBM32 (1): ORF [CRK57371.1]
GH33 (1): ORF [CRK56629.1]
GH57 (1): ORF (fragment) [CRK58935.1]
GH65 (1): ORF [CRK56003.1]
GH73 (1): ORF [CRK60866.1]
GH76 (1): ORF [CRK60516.1]
GH89+CBM13 (1): ORF [CRK60110.1]
GH92 (1): ORF [CRK57109.1]
GH125 (1): ORF [CRK57272.1]
GH171 (1): alternate gene name: yzbB [CRK61071.1]
GH176 (1): ORF [CRK57193.1]
GH184 (2): ORF [CRK57611.1]; lipoprotein [CRK61838.1]
GHnc (8): ORF [CRK58350.1]; ORF [CRK60569.1]; ORF [CRK57164.1]; ORF [CRK59172.1]; ORF [CRK61527.1]; ORF [CRK61929.1]; ORF [CRK61521.1]; NLP/P60 family protein [CRK59291.1]
GHnc+CBM50 (1): ORF [CRK61288.1]
GT1 (6): ORF [CRK56085.1]; ORF [CRK57234.1]; ORF [CRK56363.1]; ORF [CRK61865.1]; ORF [CRK61969.1]; ORF [CRK62058.1]
GT2 (15): ORF [CRK60326.1]; ORF [CRK59725.1]; ORF [CRK57170.1]; ORF [CRK60920.1]; ORF [CRK59738.1]; ORF [CRK55206.1]; ORF [CRK58978.1]; ORF [CRK60320.1]; ORF [CRK60896.1]; ORF [CRK56118.1]; ORF [CRK59741.1]; ORF [CRK60900.1]; ORF [CRK62171.1]; ORF [CRK61362.1]; ORF [CRK61427.1]
GT2+GT4 (1): ORF [CRK60332.1]
GT2+GTnc (1): ORF [CRK59742.1]
GT4 (17): ORF [CRK55704.1]; ORF [CRK59739.1]; ORF [CRK59743.1]; ORF [CRK58133.1]; ORF [CRK59740.1]; ORF [CRK58937.1]; ORF [CRK60312.1]; ORF [CRK55062.1]; ORF [CRK60899.1]; ORF [CRK60140.1]; ORF [CRK55209.1]; ORF [CRK60788.1]; ORF [CRK60139.1]; ORF [CRK56907.1]; ORF [CRK60232.1]; ORF [CRK61363.1]; ORF [CRK61709.1]
GT20 (1): ORF [CRK61195.1]
GT28 (1): ORF [CRK58426.1]
GT35 (1): ORF [CRK58955.1]
GT39 (1): ORF [CRK61475.1]
GT51 (2): ORF [CRK60641.1]; ORF [CRK61034.1]
GT81 (1): ORF [CRK61689.1]
GT87 (2): ORF [CRK59764.1]; ORF [CRK61569.1]
GT119 (2): Cell division protein FtsW [CRK58427.1]; Cell division protein FtsW [CRK60747.1]
CE4+GT2 (1): ORF [CRK59829.1]
CE7 (1): ORF [CRK56630.1]
CE9 (1): ORF [CRK60494.1]
CE14 (3): ORF [CRK61221.1]; ORF [CRK61582.1]; ORF [CRK61671.1]
AA10+CBM12 (1): ORF [CRK57478.1]
CBM2 (1): ORF [CRK57454.1]
CBM12 (2): ORF [CRK55394.1]; ORF [CRK57391.1]
CBM12+GH18 (1): ORF [CRK57831.1]
CBM13+CBM13 (1): ORF [CRK62161.1]
CBM16+GH18 (1): ORF [CRK59010.1]
CBM25+CBM25+CBM25+GH13 (1): ORF [CRK60159.1]
CBM32 (1): ORF [CRK55746.1]
CBM32+CBM32+CBM32+CBM32+AA5 (1): ORF [CRK61066.1]
CBM48+GH13 (3): ORF [CRK58944.1]; ORF [CRK57884.1]; ORF [CRK58960.1]
CBM50 (4): ORF [CRK56625.1]; ORF [CRK60979.1]; ORF [CRK57633.1]; ORF [CRK58381.1]
CBM57 (1): ORF [CRK58561.1]
CBMnc (1): Alkaline phosphatase [CRK55923.1]

The entry described above is Alloactinosynnema sp. L-07.